Pathway: Arginine biosynthesis - Pseudomonas cucumis
KEGG pathway pcuc00220
Organism: Pseudomonas cucumis (Prokaryotes > Bacteria > other Gammaproteobacteria > Pseudomonas)
The steps and any description are KEGG's general ones. This genome's genes are matched to them by orthology.
Only part of this genome's gene assignments is listed here.
Class: Metabolism > Amino acid metabolism

[Ornithine biosynthesis, glutamate => ornithine (module M00028, complete in this genome)]
1. L-Glutamate => N-Acetyl-L-glutamate. Acetyl-CoA + L-Glutamate <=> CoA + N-Acetyl-L-glutamate (R00259, EC 2.3.1.1). Catalysed by glutamate N-acetyltransferase / amino-acid N-acetyltransferase: argJ (PSH97_21590); amino-acid N-acetyltransferase: argA (PSH97_26820).
2. N-Acetyl-L-glutamate => N-Acetyl-L-glutamate 5-phosphate. ATP + N-Acetyl-L-glutamate <=> ADP + N-Acetyl-L-glutamate 5-phosphate (R02649, EC 2.7.2.8). Catalysed by acetylglutamate kinase: argB (PSH97_27445).
3. N-Acetyl-L-glutamate 5-phosphate => N-Acetyl-L-glutamate 5-semialdehyde. N-Acetyl-L-glutamate 5-semialdehyde + Orthophosphate + NADP+ <=> N-Acetyl-L-glutamate 5-phosphate + NADPH + H+ (R03443, EC 1.2.1.38). Catalysed by N-acetyl-gamma-glutamyl-phosphate reductase: argC (PSH97_25280).
4. N-Acetyl-L-glutamate 5-semialdehyde => N-Acetylornithine. N-Acetylornithine + 2-Oxoglutarate <=> N-Acetyl-L-glutamate 5-semialdehyde + L-Glutamate (R02283, EC 2.6.1.11). Catalysed by acetylornithine/N-succinyldiaminopimelate aminotransferase: PSH97_04755.
5. N-Acetylornithine => L-Ornithine. N-Acetylornithine + H2O <=> Acetate + L-Ornithine (R00669, EC 3.5.1.16). Catalysed by acetylornithine deacetylase: argE (PSH97_15595), argE (PSH97_26825). Alternatively: N-Acetylornithine + L-Glutamate <=> L-Ornithine + N-Acetyl-L-glutamate (R02282, EC 2.3.1.35). Catalysed by glutamate N-acetyltransferase / amino-acid N-acetyltransferase: argJ.

[Arginine biosynthesis, ornithine => arginine (module M00844, complete in this genome)]
1. Carbamoyl phosphate + L-Ornithine => L-Citrulline. Carbamoyl phosphate + L-Ornithine <=> Orthophosphate + L-Citrulline (R01398, EC 2.1.3.3). Catalysed by ornithine carbamoyltransferase: PSH97_03860, PSH97_21365, argF (PSH97_22205).
2. L-Citrulline + L-Aspartate => N-(L-Arginino)succinate. ATP + L-Citrulline + L-Aspartate <=> AMP + Diphosphate + N-(L-Arginino)succinate (R01954, EC 6.3.4.5). Catalysed by argininosuccinate synthase: PSH97_03855, PSH97_22155.
3. N-(L-Arginino)succinate => L-Arginine + Fumarate. N-(L-Arginino)succinate <=> Fumarate + L-Arginine (R01086, EC 4.3.2.1). Catalysed by argininosuccinate lyase: argH (PSH97_03865), argH (PSH97_03895), argH (PSH97_14375), argH (PSH97_27140).

[Ornithine-ammonia cycle (module M00978, partly present)]
1. Ammonia => L-Glutamine. ATP + L-Glutamate + Ammonia <=> ADP + Orthophosphate + L-Glutamine (R00253, EC 6.3.1.2). Catalysed by glutamine synthetase: glnA (PSH97_01605), PSH97_06665, PSH97_07265, PSH97_11195, PSH97_11725, PSH97_14300, PSH97_17435, PSH97_26755, PSH97_26765.
2. L-Glutamine => Carbamoyl phosphate. 2 ATP + L-Glutamine + HCO3- + H2O <=> 2 ADP + Orthophosphate + L-Glutamate + Carbamoyl phosphate (R00575, EC 6.3.5.5). Catalysed by carbamoyl-phosphate synthase large subunit: carB (PSH97_03630); carbamoyl-phosphate synthase small subunit: carA (PSH97_03625).
3. Carbamoyl phosphate => L-Citrulline. Reaction R01398 (PSH97_03860, PSH97_21365, argF), as in step 1 of module M00844.
4. L-Citrulline => N-(L-Arginino)succinate. Reaction R01954 (PSH97_03855, PSH97_22155), as in step 2 of module M00844.
5. N-(L-Arginino)succinate => L-Arginine. Reaction R01086 (argH), as in step 3 of module M00844.
6. L-Arginine => CO2 + Ammonia. Reaction R13308.

[Further reactions]
* N-Acetyl-L-citrulline => L-Citrulline. N-Acetyl-L-citrulline + H2O <=> Acetate + L-Citrulline (R09107, EC 3.5.1.16). Catalysed by acetylornithine deacetylase: argE.
* L-Glutamate <=> Ammonia. L-Glutamate + NAD+ + H2O <=> 2-Oxoglutarate + Ammonia + NADH + H+ (R00243, EC 1.4.1.2). Catalysed by glutamate dehydrogenase: PSH97_12940.
* Ammonia <=> Carbamoyl phosphate. ATP + Ammonia + HCO3- <=> ADP + Carbamoyl phosphate + H2O (R00150, EC 2.7.2.2). Catalysed by carbamate kinase: arcC (PSH97_21370).
* L-Arginine <=> L-Citrulline. L-Arginine + H2O <=> L-Citrulline + Ammonia (R00552, EC 3.5.3.6). Catalysed by arginine deiminase: arcA (PSH97_21360).
* L-Glutamine => Ammonia. L-Glutamine + H2O <=> L-Glutamate + Ammonia (R00256, EC 3.5.1.2, 3.5.1.38, 6.3.5.5). Catalysed by glutaminase: glsB (PSH97_12010); carbamoyl-phosphate synthase large subunit: carB; carbamoyl-phosphate synthase small subunit: carA; glutamin-(asparagin-)ase: PSH97_10100.
* Urea <=> Urea-1-carboxylate. ATP + Urea + HCO3- <=> ADP + Orthophosphate + Urea-1-carboxylate (R00774, EC 6.3.4.6). Catalysed by urea/guanidine carboxylase: uca (PSH97_06440).
* Urea-1-carboxylate => CO2. Urea-1-carboxylate + H2O <=> 2 CO2 + 2 Ammonia (R00005, EC 3.5.1.54). Catalysed by allophanate hydrolase: atzF (PSH97_06435).
* Urea => Ammonia + HCO3-. Urea + 2 H2O <=> HCO3- + 2 Ammonia (R13420, EC 3.5.1.5). Catalysed by urease subunit alpha: ureC (PSH97_02765); urease subunit beta: PSH97_02770; urease subunit gamma: ureA (PSH97_02785).
* 2-Oxoglutarate => L-Glutamate. L-Alanine + 2-Oxoglutarate <=> Pyruvate + L-Glutamate (R00258, EC 2.6.1.2). Catalysed by alanine-synthesizing transaminase: PSH97_19810.
* 2-Oxoglutarate => L-Glutamate. L-Aspartate + 2-Oxoglutarate <=> Oxaloacetate + L-Glutamate (R00355, EC 2.6.1.1). Catalysed by aspartate aminotransferase: PSH97_07750.

[Modules complete in this genome]
* Ornithine biosynthesis, glutamate => ornithine (M00028)
* Arginine biosynthesis, ornithine => arginine (M00844)
